One subsystem of Gut microbiome atlas model msp_0536, a genome-scale metabolic model of unclassified Clostridiales 5 (metagenomic species pangenome msp_0536): 12 reactions.
The model file names no subsystems; reactions are grouped by the subsystem or pathway that their identifiers have in BiGG, VMH, KEGG or MetaCyc, so a group may be only a fragment of its pathway.

1. ATP:D-ribose 5-phosphotransferase, EC 2.7.1.15
   ATP + D-Ribose → ADP + ribose-5-phosphate  (cytosol)

2. ATP:D-ribose-5-phosphate pyrophosphotransferase, EC 2.7.6.1
   ATP + ribose-5-phosphate → AMP + PRPP  (cytosol)

3. D-Ribose-5-phosphate ketol-isomerase, EC 5.3.1.6
   ribose-5-phosphate ⇌ D-Ribulose5-phosphate  (cytosol)

4. D-Ribulose-5-phosphate 3-epimerase, EC 5.1.3.1
   D-Ribulose5-phosphate ⇌ D-Xylulose5-phosphate  (cytosol)

5. D-Xylulose 5-phosphate D-glyceraldehyde-3-phosphate-lyase, EC 4.1.2.9
   Phosphate + H+ + D-Xylulose5-phosphate → H2O + Glyceraldehyde3-phosphate + Acetylphosphate  (cytosol)

6. 2-Deoxy-D-ribose-5-phosphate acetaldehyde-lyase, EC 4.1.2.4
   deoxyribose-5-phosphate ⇌ Acetaldehyde + Glyceraldehyde3-phosphate  (cytosol)

7. Sedoheptulose-7-phosphate:D-glyceraldehyde-3-phosphate, EC 2.2.1.1
   Glyceraldehyde3-phosphate + Sedoheptulose7-phosphate → ribose-5-phosphate + D-Xylulose5-phosphate  (cytosol)

8. D-Ribose 1,5-phosphomutase, EC 5.4.2.2, 5.4.2.7
   Ribose 1-phosphate ⇌ ribose-5-phosphate  (cytosol)

9. beta-D-Glucose:NAD+ 1-oxoreductase, EC 1.1.1.47
   NAD + beta-D-Glucose ⇌ NADH + H+ + Gluconolactone  (cytosol)

10. beta-D-Glucose:NADP+ 1-oxoreductase, EC 1.1.1.47
   NADP + beta-D-Glucose ⇌ NADPH + H+ + Gluconolactone  (cytosol)

11. 2-Deoxy-D-ribose 1-phosphate 1,5-phosphomutase, EC 5.4.2.7
   deoxyribose-1-phosphate ⇌ deoxyribose-5-phosphate  (cytosol)

12. glycerate kinase, EC 2.7.1.31
   ATP + Glycerate → ADP + 2-Phospho-D-glycerate  (cytosol)

Subsystem: Pentose phosphate pathway